D-ribose degradation in Roseibium hamelinense

Class: Carbohydrate metabolism. Proteins placed by automatic annotation (unreviewed entries).

Sub-pathway: D-ribose 5-phosphate from beta-D-ribopyranose
Step 1 of 2: D-ribose pyranase (EC 5.4.99.62). Genes: rbsD (JM93_00740, A0A562THS3)
  beta-D-ribopyranose = beta-D-ribofuranose [RHEA:25432]
Step 2 of 2: ribokinase (EC 2.7.1.15). Genes: rbsK (JM93_00741, A0A562TJH0)
  D-ribose + ATP = D-ribose 5-phosphate + ADP + H(+) [RHEA:13697]
